Cell cycle organisation > DNA replication > telomere replication > telomerase ribonucleoprotein complex > reverse transcriptase protein component TERT
Allium sativum, MapMan bin assignment (PLAZA 5.0)

Identifier: 13.2.5.1.1
Parent bin: Cell cycle organisation > DNA replication > telomere replication > telomerase ribonucleoprotein complex

Genes assigned to this bin (2):
- Asa4G04702
- Asa4G04703
